A KEGG organism pathway
Organism: Saccharothrix syringae (Prokaryotes > Bacteria > Actinomycetota > Saccharothrix)
The steps and any description are KEGG's general ones. This genome's genes are matched to them by orthology.

Reaction sequence 1 (genes listed for only part of it)
1) L-Tyrosine <=> 3-(4-Hydroxyphenyl)pyruvate. L-Tyrosine + 2-Oxoglutarate <=> 3-(4-Hydroxyphenyl)pyruvate + L-Glutamate (R00734, EC 2.6.1.1, 2.6.1.9). Catalysed by aspartate aminotransferase: EKG83_25930, EKG83_32995, EKG83_44145; histidinol-phosphate aminotransferase: hisC (EKG83_00820), EKG83_04635, EKG83_18165, EKG83_30815, EKG83_31025, EKG83_38525.
2) 3-(4-Hydroxyphenyl)pyruvate => Homogentisate. 3-(4-Hydroxyphenyl)pyruvate + Oxygen <=> Homogentisate + CO2 (R02521, EC 1.13.11.27). Catalysed by 4-hydroxyphenylpyruvate dioxygenase: hppD (EKG83_03715).
3) Homogentisate => 4-Maleylacetoacetate. Homogentisate + Oxygen <=> 4-Maleylacetoacetate (R02519, EC 1.13.11.5). Catalysed by homogentisate 1,2-dioxygenase: EKG83_00500.
4) 4-Maleylacetoacetate => 4-Fumarylacetoacetate. Reaction R03181. No gene is listed for this step.
5) 4-Fumarylacetoacetate => Acetoacetate + Fumarate. Acetoacetate + Fumarate <=> 4-Fumarylacetoacetate + H2O (R01364, EC 3.7.1.2). Catalysed by fumarylacetoacetase: EKG83_00510.

Reaction sequence 2 (genes listed for only part of it)
1) L-Tyrosine => 3,4-Dihydroxy-L-phenylalanine. L-Tyrosine + Oxygen <=> 3,4-Dihydroxy-L-phenylalanine + H2O (R00731, EC 1.14.18.1). Catalysed by tyrosinase: EKG83_17370.
2) 3,4-Dihydroxy-L-phenylalanine => Dopamine. 3,4-Dihydroxy-L-phenylalanine <=> Dopamine + CO2 (R02080, EC 4.1.1.28). Catalysed by aromatic-L-amino-acid/L-tryptophan decarboxylase: EKG83_38335.
3) Dopamine => L-Noradrenaline. Reaction R02535. No gene is listed for this step.
4) L-Noradrenaline => L-Adrenaline. Reaction R02533. No gene is listed for this step.

Further reactions
* 5,6-Dihydroxyindole => Indole-5,6-quinone. 2 5,6-Dihydroxyindole + Oxygen <=> 2 Indole-5,6-quinone + 2 H2O (R04884, EC 1.14.18.1). Catalysed by tyrosinase: EKG83_17370.
* L-Tyrosine => Tyramine. L-Tyrosine <=> Tyramine + CO2 (R00736, EC 4.1.1.28). Catalysed by aromatic-L-amino-acid/L-tryptophan decarboxylase: EKG83_38335.
* Tyramine => 4-Hydroxyphenylacetaldehyde. Tyramine + H2O + Oxygen <=> 4-Hydroxyphenylacetaldehyde + Ammonia + Hydrogen peroxide (R02382, EC 1.4.3.4). Catalysed by monoamine oxidase: EKG83_18535, EKG83_20375.
* Maleylpyruvate <=> 3-Fumarylpyruvate (R03868, EC 5.2.1.4). Catalysed by maleylpyruvate isomerase: EKG83_08475, EKG83_12405, EKG83_37540.
* 4-Hydroxyphenylacetate => 3,4-Dihydroxyphenylacetate. 4-Hydroxyphenylacetate + Oxygen + NADH + H+ <=> 3,4-Dihydroxyphenylacetate + NAD+ + H2O (R02698, EC 1.14.14.9). Catalysed by 4-hydroxyphenylacetate 3-monooxygenase: EKG83_30765.
* 4-Hydroxyphenylacetaldehyde => 4-Hydroxyphenylethanol. 4-Hydroxyphenylethanol + NAD+ <=> 4-Hydroxyphenylacetaldehyde + NADH + H+ (R04304, EC 1.1.1.90). Catalysed by aryl-alcohol dehydrogenase: EKG83_24460.
* L-Tyrosine => Dopaquinone. 3,4-Dihydroxy-L-phenylalanine + L-Tyrosine + Oxygen <=> Dopaquinone + 3,4-Dihydroxy-L-phenylalanine + H2O (R02078, EC 1.14.18.1). Catalysed by tyrosinase: EKG83_17370.
* 2,4-Dihydroxyhept-2-enedioate => Succinate semialdehyde. Succinate semialdehyde + Pyruvate <=> 2,4-Dihydroxyhept-2-enedioate (R01647, EC 4.1.2.52). Catalysed by 4-hydroxy-2-oxoheptanedioate aldolase: EKG83_10100.
* Dopamine => 3,4-Dihydroxyphenylacetaldehyde. Dopamine + H2O + Oxygen <=> 3,4-Dihydroxyphenylacetaldehyde + Ammonia + Hydrogen peroxide (R04300, EC 1.4.3.4). Catalysed by monoamine oxidase: EKG83_18535, EKG83_20375.
* 3-Methoxytyramine => 3-Methoxy-4-hydroxyphenylacetaldehyde. 3-Methoxytyramine + H2O + Oxygen <=> 3-Methoxy-4-hydroxyphenylacetaldehyde + Hydrogen peroxide + Ammonia (R04890, EC 1.4.3.4). Catalysed by monoamine oxidase: EKG83_18535, EKG83_20375.
* L-Noradrenaline => 3,4-Dihydroxymandelaldehyde. L-Noradrenaline + H2O + Oxygen <=> 3,4-Dihydroxymandelaldehyde + Ammonia + Hydrogen peroxide (R02532, EC 1.4.3.4). Catalysed by monoamine oxidase: EKG83_18535, EKG83_20375.
* L-Normetanephrine => 3-Methoxy-4-hydroxyphenylglycolaldehyde. L-Normetanephrine + H2O + Oxygen <=> 3-Methoxy-4-hydroxyphenylglycolaldehyde + Ammonia + Hydrogen peroxide (R04893, EC 1.4.3.4). Catalysed by monoamine oxidase: EKG83_18535, EKG83_20375.
* L-Adrenaline => 3,4-Dihydroxymandelaldehyde. L-Adrenaline + H2O + Oxygen <=> 3,4-Dihydroxymandelaldehyde + Methylamine + Hydrogen peroxide (R02919, EC 1.4.3.4). Catalysed by monoamine oxidase: EKG83_18535, EKG83_20375.
* L-Metanephrine => 3-Methoxy-4-hydroxyphenylglycolaldehyde. L-Metanephrine + H2O + Oxygen <=> 3-Methoxy-4-hydroxyphenylglycolaldehyde + Hydrogen peroxide + Methylamine (R04894, EC 1.4.3.4). Catalysed by monoamine oxidase: EKG83_18535, EKG83_20375.
* 3-Hydroxyphenylacetate => 3,4-Dihydroxyphenylacetate. 3-Hydroxyphenylacetate + Oxygen + NADH + H+ <=> 3,4-Dihydroxyphenylacetate + NAD+ + H2O (R03299, EC 1.14.14.9). Catalysed by 4-hydroxyphenylacetate 3-monooxygenase: EKG83_30765.
* 3,4-Dihydroxyphenylethyleneglycol <=> 3,4-Dihydroxymandelaldehyde. 3,4-Dihydroxyphenylethyleneglycol + NAD+ <=> 3,4-Dihydroxymandelaldehyde + NADH + H+ (R04880, EC 1.1.1.1). Catalysed by alcohol dehydrogenase, propanol-preferring: EKG83_28935.

Compounds on the reference map, across all species
Pyruvate; Succinate; L-Tyrosine; Fumarate; Phenol; Acetoacetate; Succinate semialdehyde; 3,4-Dihydroxy-L-phenylalanine; Tyramine; Hydroquinone; Homogentisate; L-Noradrenaline; 2,5-Dihydroxybenzoate; 4-Hydroxyphenylacetate; L-Adrenaline; 4-Coumarate; Dopaquinone; 4-Maleylacetoacetate; 3,5-Diiodo-L-tyrosine; 4-Fumarylacetoacetate; 3,4-Dihydroxyphenylacetate; 3-(4-Hydroxyphenyl)pyruvate; Maleic acid; L-Dopachrome; Thyroxine; Rosmarinate; Maleylpyruvate; N-Methyltyramine; Triiodothyronine; 3-Fumarylpyruvate; 3-Iodo-L-tyrosine; 2-Oxohept-3-enedioate; 4-Chlorophenylacetate; Dopamine; 4-Hydroxyphenylacetaldehyde; (R)-3-(4-Hydroxyphenyl)lactate; 3,4-Dihydroxyphenylacetaldehyde; 3-(3,4-Dihydroxyphenyl)pyruvate; 5-Carboxy-2-oxohept-3-enedioate; 5,6-Dihydroxyindole-2-carboxylate; 5-Carboxymethyl-2-hydroxymuconate; 3-Amino-3-(4-hydroxyphenyl)propanoate; 2-Hydroxy-5-carboxymethylmuconate semialdehyde; 4-(L-Alanin-3-yl)-2-hydroxy-cis,cis-muconate 6-semialdehyde; 5-(L-Alanin-3-yl)-2-hydroxy-cis,cis-muconate 6-semialdehyde; 4-Hydroxyphenylacetyl-CoA; 2-Hydroxy-3-(4-hydroxyphenyl)propenoate; 3,4-Dihydroxyphenylethyleneglycol; 3,4-Dihydroxymandelaldehyde; 5,6-Dihydroxyindole; Indole-5,6-quinone; 3,4-Dihydroxymandelate; 3-Methoxy-4-hydroxyphenylacetaldehyde; Homovanillate; 3-Methoxy-4-hydroxyphenylglycolaldehyde; 3-Methoxy-4-hydroxymandelate; Gentisate aldehyde; 3-Methoxytyramine; L-Metanephrine; L-Normetanephrine; 3-Hydroxyphenylacetate; 3-Methoxy-4-hydroxyphenylethyleneglycol; 4-Hydroxyphenylacetylglutamic acid; p-Hydroxyphenylacetylglycine; 2-Hydroxyhepta-2,4-dienedioate; 2-Carboxy-2,3-dihydro-5,6-dihydroxyindole; 4-Hydroxyphenylethanol; Salidroside; Stizolobate; Stizolobinate; Hordenine; 2,4-Dihydroxyhept-2-enedioate; 3,4-Dihydroxyphenylpropanoate; Cysteinyldopa; Phaeomelanin; Eumelanin; 5,6-Indolequinone-2-carboxylic acid; (R)-3-(3,4-Dihydroxyphenyl)lactate; Atromentin

This pathway is Tyrosine metabolism - Saccharothrix syringae.
KEGG pathway ssyi00350
Class: Metabolism > Amino acid metabolism

Related pathways
* Citrate cycle (TCA cycle); Phenylalanine metabolism; Phenylalanine, tyrosine and tryptophan biosynthesis; Pyruvate metabolism; Butanoate metabolism
